Adenosylcobalamin biosynthesis in Georgenia thermotolerans

Class: Cofactor biosynthesis. Proteins placed by automatic annotation (unreviewed entries).

Sub-pathway: adenosylcobalamin from cob(II)yrinate a,c-diamide
Step 2 of 7: corrinoid adenosyltransferase (EC 2.5.1.17). Genes: GB883_06790 (A0A7J5UR72)
  2 cob(II)alamin + reduced [electron-transfer flavoprotein] + 2 ATP = 2 adenosylcob(III)alamin + 2 triphosphate + oxidized [electron-transfer flavoprotein] + 3 H(+) [RHEA:28671]
  2 cob(II)yrinate a,c diamide + reduced [electron-transfer flavoprotein] + 2 ATP = 2 adenosylcob(III)yrinate a,c-diamide + 2 triphosphate + oxidized [electron-transfer flavoprotein] + 3 H(+) [RHEA:11528]
